Protein translocation > nucleus > nucleocytoplasmic transport > nuclear pore complex (NPC) > central subcomplex > nucleoporin (NUP54)
Dioscorea dumetorum, MapMan bin assignment (PLAZA 5.0)

Identifier: 23.5.1.1.6.4
Parent bin: Protein translocation > nucleus > nucleocytoplasmic transport > nuclear pore complex (NPC) > central subcomplex

Genes assigned to this bin (1):
- DDU738G0040
